Ergothioneine biosynthesis in Kribbella sandramycini

Class: Amino-acid biosynthesis. Proteins placed by automatic annotation (unreviewed entries).

Member: glutamate--cysteine ligase (EC 6.3.2.2). Genes: egtA (HPO96_25200, A0A7Y4P0U8)
  L-cysteine + L-glutamate + ATP = gamma-L-glutamyl-L-cysteine + ADP + phosphate + H(+) [RHEA:13285]
Member: L-histidine N(alpha)-methyltransferase (EC 2.1.1.44). Genes: egtD (HPO96_25215, A0A7Y4P2Y2)
  L-histidine + 3 S-adenosyl-L-methionine = hercynine + 3 S-adenosyl-L-homocysteine + 3 H(+) [RHEA:38471]
Member: gamma-glutamyl hercynylcysteine S-oxide synthase (EC 1.14.99.50). Genes: egtB (HPO96_25205, A0A7Y4P224)
  gamma-L-glutamyl-L-cysteine + hercynine + O2 = gamma-L-glutamyl-hercynylcysteine S-oxide + H2O [RHEA:42672]
Member: gamma-glutamyl hercynylcysteine S-oxide hydrolase (EC 3.5.1.118). Genes: egtC (HPO96_25210, A0A7Y4P2X5)
  gamma-L-glutamyl-hercynylcysteine S-oxide + H2O = S-(hercyn-2-yl)-L-cysteine S-oxide + L-glutamate [RHEA:42684]
